Pathway: Carbon fixation pathways in prokaryotes - Bacillus xiamenensis
KEGG pathway bxi00720
Organism: Bacillus xiamenensis (Prokaryotes > Bacteria > Bacilli > Bacillus)
Genes are placed on KEGG's reference pathway by orthology. The organism may not use every step.
Class: Metabolism > Energy metabolism

## Phosphate acetyltransferase-acetate kinase pathway, acetyl-CoA => acetate (module M00579, complete in this genome)
Step 1: Acetyl-CoA <=> Acetyl phosphate. Acetyl-CoA + Orthophosphate <=> CoA + Acetyl phosphate (R00230, EC 2.3.1.8). Catalysed by phosphate acetyltransferase: BK049_09810.
Step 2: Acetyl phosphate <=> Acetate. ATP + Acetate <=> ADP + Acetyl phosphate (R00315, EC 2.7.2.1). Catalysed by acetate kinase: BK049_14130.

## Reductive citrate cycle (Arnon-Buchanan cycle) (module M00173, partly present)
Step 1: Acetyl-CoA => Pyruvate. Reaction R01196 or R10866. No gene is listed for this step.
Step 2: Pyruvate => Phosphoenolpyruvate. Reaction R00199 or R00206. No gene is listed for this step.
Step 3: Phosphoenolpyruvate => Oxaloacetate. Reaction R00345. No gene is listed for this step.
- Alternative to steps 2-3: Pyruvate => Oxaloacetate. ATP + Pyruvate + HCO3- <=> ADP + Orthophosphate + Oxaloacetate (R00344, EC 6.4.1.1). Catalysed by pyruvate carboxylase: BK049_01185.
Step 4: Oxaloacetate => (S)-Malate. (S)-Malate + NAD+ <=> Oxaloacetate + NADH + H+ (R00342, EC 1.1.1.37). Catalysed by malate dehydrogenase: BK049_14250.
Step 5: (S)-Malate <=> Fumarate. (S)-Malate <=> Fumarate + H2O (R01082, EC 4.2.1.2). Catalysed by fumarate hydratase, class II: BK049_12240.
Step 6: Fumarate <=> Succinate. Quinone + Succinate <=> Hydroquinone + Fumarate (R02164, EC 1.3.5.1). Catalysed by succinate dehydrogenase flavoprotein subunit: BK049_14505; succinate dehydrogenase iron-sulfur subunit: BK049_14510; succinate dehydrogenase cytochrome b subunit: BK049_14500.
Step 7: Succinate => Succinyl-CoA. ATP + Succinate + CoA <=> ADP + Orthophosphate + Succinyl-CoA (R00405, EC 6.2.1.5). Catalysed by succinyl-CoA synthetase alpha subunit: BK049_00535; succinyl-CoA synthetase beta subunit: BK049_00540.
Step 8: Succinyl-CoA => 2-Oxoglutarate. Reaction R01197. No gene is listed for this step.
Step 9: 2-Oxoglutarate => Isocitrate. Isocitrate + NADP+ <=> 2-Oxoglutarate + CO2 + NADPH + H+ (R00267, EC 1.1.1.42). Catalysed by isocitrate dehydrogenase: BK049_14245.
Step 10: Isocitrate => cis-Aconitate. Isocitrate <=> cis-Aconitate + H2O (R01900, EC 4.2.1.3). Catalysed by aconitate hydratase: BK049_18140.
Step 11: cis-Aconitate => Citrate. Citrate <=> cis-Aconitate + H2O (R01325, EC 4.2.1.3). Catalysed by aconitate hydratase: BK049_18140.
Step 12: Citrate => (3S)-Citryl-CoA. Reaction R01322. No gene is listed for this step.
Step 13: (3S)-Citryl-CoA => Oxaloacetate + Acetyl-CoA. Reaction R00354. No gene is listed for this step.

## Further reactions
- Acetyl-CoA => Malonyl-CoA. ATP + Acetyl-CoA + HCO3- <=> ADP + Orthophosphate + Malonyl-CoA (R00742, EC 6.4.1.2). Catalysed by acetyl-CoA carboxylase, biotin carboxylase subunit: BK049_16095, BK049_17945; acetyl-CoA carboxylase carboxyl transferase subunit alpha: BK049_14210; acetyl-CoA carboxylase carboxyl transferase subunit beta: BK049_14205; acetyl-CoA carboxylase biotin carboxyl carrier protein: BK049_16090, BK049_17950.
- (S)-Methylmalonyl-CoA => (R)-Methylmalonyl-CoA. (R)-Methylmalonyl-CoA <=> (S)-Methylmalonyl-CoA (R02765, EC 5.1.99.1). Catalysed by methylmalonyl-CoA/ethylmalonyl-CoA epimerase: BK049_16260.
- Acetoacetyl-CoA => Acetyl-CoA. 2 Acetyl-CoA <=> CoA + Acetoacetyl-CoA (R00238, EC 2.3.1.9). Catalysed by acetyl-CoA C-acetyltransferase: BK049_10070.
- Formate + Tetrahydrofolate => 10-Formyltetrahydrofolate. Tetrahydrofolate + Formate + ATP <=> ADP + Orthophosphate + 10-Formyltetrahydrofolate (R00943, EC 6.3.4.3). Catalysed by formate--tetrahydrofolate ligase: BK049_17300.
- 10-Formyltetrahydrofolate => 5,10-Methenyltetrahydrofolate. 5,10-Methenyltetrahydrofolate + H2O <=> 10-Formyltetrahydrofolate + H+ (R01655, EC 3.5.4.9). Catalysed by methylenetetrahydrofolate dehydrogenase (NADP+) / methenyltetrahydrofolate cyclohydrolase: BK049_16110.
- 5,10-Methenyltetrahydrofolate => 5,10-Methylenetetrahydrofolate. 5,10-Methylenetetrahydrofolate + NADP+ <=> 5,10-Methenyltetrahydrofolate + NADPH (R01220, EC 1.5.1.5). Catalysed by methylenetetrahydrofolate dehydrogenase (NADP+) / methenyltetrahydrofolate cyclohydrolase: BK049_16110.
- Acetate => Acetyl-CoA. ATP + Acetate + CoA <=> AMP + Diphosphate + Acetyl-CoA (R00235, EC 6.2.1.1). Catalysed by acetyl-CoA synthetase: BK049_13940, BK049_14020, BK049_17970.

## Modules complete in this genome
- Phosphate acetyltransferase-acetate kinase pathway, acetyl-CoA => acetate (M00579)
